Histidine metabolism - Acetobacter orientalis
KEGG pathway aot00340
Organism: Acetobacter orientalis (Prokaryotes > Bacteria > Alphaproteobacteria > Acetobacter)
Genes are placed on KEGG's reference pathway by orthology. The organism may not use every step.
Class: Metabolism > Amino acid metabolism

## Histidine biosynthesis, PRPP => histidine (module M00026, partly present)
(1) 5-Phospho-alpha-D-ribose 1-diphosphate <=> 1-(5-Phospho-D-ribosyl)-ATP. 1-(5-Phospho-D-ribosyl)-ATP + Diphosphate <=> ATP + 5-Phospho-alpha-D-ribose 1-diphosphate (R01071, EC 2.4.2.17). Catalysed by ATP phosphoribosyltransferase: AcetOri_orf04377; ATP phosphoribosyltransferase regulatory subunit: AcetOri_orf03411, AcetOri_orf03413.
(2) 1-(5-Phospho-D-ribosyl)-ATP => Phosphoribosyl-AMP. 1-(5-Phospho-D-ribosyl)-ATP + H2O <=> Phosphoribosyl-AMP + Diphosphate (R04035, EC 3.6.1.31). Catalysed by phosphoribosyl-ATP pyrophosphohydrolase: AcetOri_orf02988.
(3) Phosphoribosyl-AMP => 5-(5-Phospho-D-ribosylaminoformimino)-1-(5-phosphoribosyl)-imidazole-4-carboxamide. Phosphoribosyl-AMP + H2O <=> 5-(5-Phospho-D-ribosylaminoformimino)-1-(5-phosphoribosyl)-imidazole-4-carboxamide (R04037, EC 3.5.4.19). Catalysed by phosphoribosyl-AMP cyclohydrolase: AcetOri_orf01205.
(4) 5-(5-Phospho-D-ribosylaminoformimino)-1-(5-phosphoribosyl)-imidazole-4-carboxamide <=> N-(5'-Phospho-D-1'-ribulosylformimino)-5-amino-1-(5''-phospho-D-ribosyl)-4-imidazolecarboxamide (R04640, EC 5.3.1.16). Catalysed by phosphoribosylformimino-5-aminoimidazole carboxamide ribotide isomerase: AcetOri_orf02985.
(5) N-(5'-Phospho-D-1'-ribulosylformimino)-5-amino-1-(5''-phospho-D-ribosyl)-4-imidazolecarboxamide => D-erythro-1-(Imidazol-4-yl)glycerol 3-phosphate. N-(5'-Phospho-D-1'-ribulosylformimino)-5-amino-1-(5''-phospho-D-ribosyl)-4-imidazolecarboxamide + L-Glutamine <=> D-erythro-1-(Imidazol-4-yl)glycerol 3-phosphate + 1-(5'-Phosphoribosyl)-5-amino-4-imidazolecarboxamide + L-Glutamate (R04558, EC 4.3.2.10). Catalysed by imidazole glycerol-phosphate synthase subunit HisF: AcetOri_orf02986; imidazole glycerol-phosphate synthase subunit HisH: AcetOri_orf02984.
(6) D-erythro-1-(Imidazol-4-yl)glycerol 3-phosphate => 3-(Imidazol-4-yl)-2-oxopropyl phosphate. D-erythro-1-(Imidazol-4-yl)glycerol 3-phosphate <=> 3-(Imidazol-4-yl)-2-oxopropyl phosphate + H2O (R03457, EC 4.2.1.19). Catalysed by imidazoleglycerol-phosphate dehydratase: AcetOri_orf02982.
(7) 3-(Imidazol-4-yl)-2-oxopropyl phosphate <=> L-Histidinol phosphate. L-Histidinol phosphate + 2-Oxoglutarate <=> 3-(Imidazol-4-yl)-2-oxopropyl phosphate + L-Glutamate (R03243, EC 2.6.1.9). Catalysed by histidinol-phosphate aminotransferase: AcetOri_orf01931.
(8) L-Histidinol phosphate => L-Histidinol. Reaction R03013. No gene is listed for this step.
(9) L-Histidinol => L-Histidinal. L-Histidinol + NAD+ <=> L-Histidinal + NADH + H+ (R03012, EC 1.1.1.23). Catalysed by histidinol dehydrogenase: AcetOri_orf04376.
(10) L-Histidinal => L-Histidine. L-Histidinal + H2O + NAD+ <=> L-Histidine + NADH + H+ (R01163, EC 1.1.1.23). Catalysed by histidinol dehydrogenase: AcetOri_orf04376.

## Further reactions
- N-Methylhistamine => Methylimidazole acetaldehyde. N-Methylhistamine + H2O + Oxygen <=> Methylimidazole acetaldehyde + Ammonia + Hydrogen peroxide (R04674, EC 1.4.3.4). Catalysed by monoamine oxidase: AcetOri_orf02412.
